Oxidative phosphorylation - Salimicrobium jeotgali
KEGG pathway sje00190
Organism: Salimicrobium jeotgali (Prokaryotes > Bacteria > Bacilli > Salimicrobium)
Genes are placed on KEGG's reference pathway by orthology. The organism may not use every step.
Class: Metabolism > Energy metabolism

[Reactions]
- Succinate + Quinone => Fumarate + Hydroquinone. Quinone + Succinate <=> Hydroquinone + Fumarate (R02164, EC 1.3.5.1). Catalysed by succinate dehydrogenase flavoprotein subunit: AAV35_004880; succinate dehydrogenase iron-sulfur subunit: AAV35_004885; succinate dehydrogenase cytochrome b subunit: AAV35_004875.

[Other genes on the map]
- AAV35_003955: FAD-dependent oxidoreductase [K03885; EC 1.6.5.9]
- AAV35_006175: menaquinol-cytochrome

[Modules complete in this genome]
- Cytochrome bc1 complex respiratory unit (M00151)
- Cytochrome c oxidase, prokaryotes (M00155)
- Cytochrome aa3-600 menaquinol oxidase (M00416)
- F-type ATPase, prokaryotes and chloroplasts (M00157)
